Glycine, serine and threonine metabolism - Actinomadura graeca
KEGG pathway agra00260
Organism: Actinomadura graeca (Prokaryotes > Bacteria > Actinomycetota > Actinomadura)
Derived from the reference map by orthology, which does not show that the pathway is active here.
Only part of this genome's gene assignments is listed here.
Class: Metabolism > Amino acid metabolism

Serine is derived from 3-phospho-D-glycerate, an intermediate of glycolysis, and glycine is derived from serine. Threonine is an essential amino acid, which animals cannot synthesize. In bacteria and plants, threonine is derived from aspartate.

## Glycine cleavage system (module M00621, complete in this genome)
(1) Glycine + Lipoylprotein <=> [Protein]-S8-aminomethyldihydrolipoyllysine + CO2 (R03425, EC 1.4.4.2). Catalysed by glycine cleavage system P protein (glycine dehydrogenase): gcvP (AGRA3207_000105).
(2) [Protein]-S8-aminomethyldihydrolipoyllysine + Tetrahydrofolate <=> Dihydrolipoylprotein + 5,10-Methylenetetrahydrofolate + Ammonia (R04125, EC 2.1.2.10). Catalysed by glycine cleavage system T protein (aminomethyltransferase): gcvT (AGRA3207_002552).
(3) Dihydrolipoylprotein => Lipoylprotein. Dihydrolipoylprotein + NAD+ <=> Lipoylprotein + NADH + H+ (R03815, EC 1.8.1.4). Catalysed by dihydrolipoyl dehydrogenase: lpdA (AGRA3207_002497), lpdA (AGRA3207_006700).
(4) From the substrate of step 2: Glycine + Tetrahydrofolate => Ammonia + 5,10-Methylenetetrahydrofolate. Glycine + Tetrahydrofolate + NAD+ <=> 5,10-Methylenetetrahydrofolate + Ammonia + CO2 + NADH + H+ (R01221, EC 1.4.1.27). Catalysed by glycine cleavage system P protein (glycine dehydrogenase): gcvP; dihydrolipoyl dehydrogenase: lpdA; glycine cleavage system T protein (aminomethyltransferase): gcvT; glycine cleavage system H protein: gcvH (AGRA3207_002553).

## Further reactions
- L-Aspartate 4-semialdehyde => L-2,4-Diaminobutanoate. L-Glutamate + L-Aspartate 4-semialdehyde <=> 2-Oxoglutarate + L-2,4-Diaminobutanoate (R06977, EC 2.6.1.76). Catalysed by diaminobutyrate-2-oxoglutarate transaminase: ectB (AGRA3207_006986).
- L-2,4-Diaminobutanoate => N(gamma)-Acetyldiaminobutyrate. L-2,4-Diaminobutanoate + Acetyl-CoA <=> N(gamma)-Acetyldiaminobutyrate + CoA (R06978, EC 2.3.1.178). Catalysed by L-2,4-diaminobutyric acid acetyltransferase: ectA (AGRA3207_006987).
- L-Aspartate 4-semialdehyde <=> L-Homoserine. L-Homoserine + NAD+ <=> L-Aspartate 4-semialdehyde + NADH + H+ (R01773, EC 1.1.1.3). Catalysed by homoserine dehydrogenase: AGRA3207_002682.
- L-Aspartate 4-semialdehyde <=> L-Homoserine. L-Homoserine + NADP+ <=> L-Aspartate 4-semialdehyde + NADPH + H+ (R01775, EC 1.1.1.3). Catalysed by homoserine dehydrogenase: AGRA3207_002682.
- L-Homoserine => O-Phospho-L-homoserine. ATP + L-Homoserine <=> ADP + O-Phospho-L-homoserine (R01771, EC 2.7.1.39). Catalysed by homoserine kinase: AGRA3207_002680.
- Glycine <=> L-Serine. 5,10-Methylenetetrahydrofolate + Glycine + H2O <=> Tetrahydrofolate + L-Serine (R00945, EC 2.1.2.1). Catalysed by glycine hydroxymethyltransferase: AGRA3207_000639, AGRA3207_002554.
- L-Serine => Pyruvate. L-Serine <=> Pyruvate + Ammonia (R00220, EC 4.3.1.17, 4.3.1.19). Catalysed by L-serine dehydratase: AGRA3207_002555; threonine dehydratase: AGRA3207_001162, AGRA3207_002069.
- O-Phospho-L-serine => L-Serine. O-Phospho-L-serine + H2O <=> L-Serine + Orthophosphate (R00582, EC 3.1.3.3). Catalysed by phosphoserine phosphatase: serB (AGRA3207_004291).
- Ectoine => 5-Hydroxyectoine. Ectoine + 2-Oxoglutarate + Oxygen <=> 5-Hydroxyectoine + Succinate + CO2 (R08050, EC 1.14.11.55). Catalysed by ectoine hydroxylase: thpD (AGRA3207_003665), thpD (AGRA3207_006984).
- Aminoacetone => Methylglyoxal. Aminoacetone + H2O + Oxygen <=> Methylglyoxal + Ammonia + Hydrogen peroxide (R02529, EC 1.4.3.21, 1.4.3.4). Catalysed by monoamine oxidase: AGRA3207_004765; primary-amine oxidase: AGRA3207_002265.
- L-Threonine => 2-Oxobutanoate. L-Threonine <=> 2-Oxobutanoate + Ammonia (R00996, EC 4.3.1.19). Catalysed by threonine dehydratase: AGRA3207_001162, AGRA3207_002069.
- L-Serine => L-Tryptophan. L-Serine + Indoleglycerol phosphate <=> L-Tryptophan + D-Glyceraldehyde 3-phosphate + H2O (R02722, EC 4.2.1.20). Catalysed by tryptophan synthase beta chain: trpB (AGRA3207_006937).
- D-Glycerate => 2-Phospho-D-glycerate. D-Glycerate + ATP <=> 2-Phospho-D-glycerate + ADP (R08572, EC 2.7.1.165). Catalysed by glycerate 2-kinase: AGRA3207_000581, AGRA3207_006640.

## Modules complete in this genome
- Ectoine biosynthesis, aspartate => ectoine (M00033)
- Glycine cleavage system (M00621)
